EMBL GEMs Cryobacterium flavum CGMCC 1 11215: Cofactor and Prosthetic Group Biosynthesis
Organism: Cryobacterium flavum CGMCC 1 11215
115 reactions and 100 genes.
The model file names no subsystems; reactions are grouped by the subsystem or pathway that their identifiers have in BiGG, VMH, KEGG or MetaCyc, so a group may be only a fragment of its pathway.

reaction | equation | compartment | EC | gene rule | PMID
4-aminobenzoate synthase | 4-amino-4-deoxychorismate → 4-Aminobenzoate + H+ + Pyruvate | cytosol | 4.1.3.38 | WP_092339228.1 | -
Dihydropteroate synthase | 4-Aminobenzoate + 6-hydroxymethyl-dihydropterin pyrophosphate → Dihydropteroate + Diphosphate | cytosol | 2.5.1.15 | WP_092341774.1 or WP_092341856.1 | -
Dihydrofolate synthase | ATP + Dihydropteroate + L-Glutamate → ADP + 7,8-Dihydrofolate + H+ + Phosphate | cytosol | 6.3.2.17 | WP_092340197.1 | -
Dihydrofolate reductase | 7,8-Dihydrofolate + H+ + NADPH ⇌ NADP+ + 5,6,7,8-Tetrahydrofolate | cytosol | 1.5.1.3 | WP_092340927.1 | -
1-deoxy-D-xylulose 5-phosphate synthase | Glyceraldehyde 3-phosphate + H+ + Pyruvate → CO2 + 1-deoxy-D-xylulose 5-phosphate | cytosol | 2.2.1.7 | WP_092340008.1 | -
1-deoxy-D-xylulose reductoisomerase | 1-deoxy-D-xylulose 5-phosphate + H+ + NADPH → 2-C-methyl-D-erythritol 4-phosphate + NADP+ | cytosol | 1.1.1.267 | WP_092340900.1 | -
2-C-methyl-D-erythritol 4-phosphate cytidylyltransferase | 2-C-methyl-D-erythritol 4-phosphate + CTP + H+ → 4-(cytidine 5'-diphospho)-2-C-methyl-D-erythritol + Diphosphate | cytosol | 2.7.7.60 | - | -
4-(cytidine 5'-diphospho)-2-C-methyl-D-erythritol kinase | 4-(cytidine 5'-diphospho)-2-C-methyl-D-erythritol + ATP → 2-phospho-4-(cytidine 5'-diphospho)-2-C-methyl-D-erythritol + ADP + H+ | cytosol | 2.7.1.148 | WP_092340781.1 | -
2-C-methyl-D-erythritol 2,4-cyclodiphosphate synthase | 2-phospho-4-(cytidine 5'-diphospho)-2-C-methyl-D-erythritol → 2-C-methyl-D-erythritol 2,4-cyclodiphosphate + CMP | cytosol | 4.6.1.12 | WP_092341833.1 | -
2C-methyl-D-erythritol 2,4 cyclodiphosphate dehydratase | 2-C-methyl-D-erythritol 2,4-cyclodiphosphate + NADH → 1-hydroxy-2-methyl-2-(E)-butenyl 4-diphosphate + H2O + NAD+ | cytosol | - | WP_092340917.1 | -
1-hydroxy-2-methyl-2-(E)-butenyl 4-diphosphate reductase (dmpp) | H+ + 1-hydroxy-2-methyl-2-(E)-butenyl 4-diphosphate + NADH → Dimethylallyl diphosphate + H2O + NAD+ | cytosol | 1.17.1.2 | WP_092107815.1 or WP_092340699.1 | -
Dimethylallyltranstransferase | Dimethylallyl diphosphate + Isopentenyl diphosphate → Geranyl diphosphate + Diphosphate | cytosol | 2.5.1.1 | WP_092339739.1 or WP_092339755.1 or WP_092340467.1 | -
Geranyltranstransferase | Geranyl diphosphate + Isopentenyl diphosphate → Farnesyl diphosphate + Diphosphate | cytosol | 2.5.1.10 | WP_092339755.1 or WP_092340467.1 or WP_092340692.1 | -
Octaprenyl pyrophosphate synthase | Farnesyl diphosphate + 5 Isopentenyl diphosphate → All-trans-Octaprenyl diphosphate + 5 Diphosphate | cytosol | 2.5.1.90 | WP_092340467.1 | -
1,4-dihydroxy-2-naphthoate octaprenyltransferase | 1,4-Dihydroxy-2-naphthoate + All-trans-Octaprenyl diphosphate → 2-Demethylmenaquinone 8 + CO2 + H+ + Diphosphate | cytosol | - | WP_092340533.1 | -
S-adenosylmethione:2-demethylmenaquinone methyltransferase | 2-Demethylmenaquinone 8 + S-Adenosyl-L-methionine → S-Adenosyl-L-homocysteine + H+ + Menaquinone 8 | cytosol | - | WP_092338922.1 or WP_092339103.1 | -
L-aspartate oxidase | L-Aspartate + Menaquinone 8 → H+ + Iminoaspartate + Menaquinol 8 | cytosol | - | WP_092341507.1 | -
Quinolinate synthase | Dihydroxyacetone phosphate + Iminoaspartate → 2 H2O + Phosphate + Quinolinate | cytosol | 2.5.1.72 | WP_092341506.1 | -
Nicotinate-nucleotide diphosphorylase (carboxylating) | 2 H+ + 5-Phospho-alpha-D-ribose 1-diphosphate + Quinolinate → CO2 + Nicotinate D-ribonucleotide + Diphosphate | cytosol | 2.4.2.19 | WP_092341508.1 | -
Isopentenyl-diphosphate D-isomerase | Isopentenyl diphosphate ⇌ Dimethylallyl diphosphate | cytosol | 5.3.3.2 | WP_092339740.1 or WP_092341538.1 | -
1-hydroxy-2-methyl-2-(E)-butenyl 4-diphosphate reductase (ipdp) | H+ + 1-hydroxy-2-methyl-2-(E)-butenyl 4-diphosphate + NADH → H2O + Isopentenyl diphosphate + NAD+ | cytosol | 1.17.1.2 | WP_092107815.1 or WP_092340699.1 | -
Pyridoxine 5'-phosphate synthase | 1-deoxy-D-xylulose 5-phosphate + NAD+ + O-Phospho-4-hydroxy-L-threonine → CO2 + H+ + 2 H2O + NADH + Pyridoxine 5'-phosphate + Phosphate | cytosol | - | - | -
Pyridoxine 5'-phosphate oxidase | O2 + Pyridoxine 5'-phosphate → Hydrogen peroxide + Pyridoxal 5'-phosphate | cytosol | 1.4.3.5 | WP_092339237.1 or WP_092340668.1 | -
D-alanine transaminase | D-Alanine + Pyridoxal 5'-phosphate → Pyridoxamine 5'-phosphate + Pyruvate | cytosol | - | - | -
Hypothetical enyme | H2O + Pyridoxamine 5'-phosphate → Phosphate + Pyridoxamine | cytosol | 3.1.3.74 | WP_092341318.1 | -
Pyridoxamine 5'-phosphate oxidase | H2O + O2 + Pyridoxamine 5'-phosphate → Hydrogen peroxide + Ammonium + Pyridoxal 5'-phosphate | cytosol | 1.4.3.5 | WP_092340668.1 | -
Alanine transaminase | L-Alanine + Pyridoxal 5'-phosphate → Pyridoxamine 5'-phosphate + Pyruvate | cytosol | - | - | -
Pyridoxal 5-phosphate phosphatase | H2O + Pyridoxal 5'-phosphate → Phosphate + Pyridoxal | cytosol | 3.1.3.74 | WP_092341318.1 | -
Pyridoxal kinase | ATP + Pyridoxal → ADP + H+ + Pyridoxal 5'-phosphate | cytosol | 2.7.1.35 | - | -
Pyridoxine 5-phosphate phosphatase | H2O + Pyridoxine 5'-phosphate → Phosphate + Pyridoxine | cytosol | 3.1.3.74 | WP_092341318.1 | -
Thiazole phosphate synthesis | ATP + L-Cysteine + 1-deoxy-D-xylulose 5-phosphate + L-Tyrosine → 4-Methyl-5-(2-phosphoethyl)-thiazole + L-Alanine + AMP + CO2 + H+ + H2O + Diphosphate + 4-Hydroxy-benzyl alcohol | cytosol | - | WP_092340448.1 or WP_092340450.1 | -
Thiamine-phosphate diphosphorylase | 2-Methyl-4-amino-5-hydroxymethylpyrimidine diphosphate + 4-Methyl-5-(2-phosphoethyl)-thiazole + H+ → Diphosphate + Thiamin monophosphate | cytosol | 2.5.1.3 | WP_092340451.1 | -
Thiamine-phosphate kinase | ATP + Thiamin monophosphate → ADP + Thiamine diphosphate | cytosol | 2.7.4.16 | WP_092341229.1 | -
2-oxoglutarate decarboxylase | 2-Oxoglutarate + H+ + Thiamine diphosphate → CO2 + Succinate semialdehyde-thiamin diphosphate anion | cytosol | 4.1.1.71 | WP_092340476.1 | -
2-succinyl-6-hydroxy-2,4-cyclohexadiene 1-carboxylate synthase | Isochorismate + Succinate semialdehyde-thiamin diphosphate anion → 2-Succinyl-6-hydroxy-2,4-cyclohexadiene-1-carboxylate + Pyruvate + Thiamine diphosphate | cytosol | - | WP_092340476.1 | -
O-succinylbenzoate-CoA synthase | 2-Succinyl-6-hydroxy-2,4-cyclohexadiene-1-carboxylate → H2O + O-Succinylbenzoate | cytosol | 4.2.1.113 | WP_092338929.1 or WP_092340535.1 | -
O-succinylbenzoate-CoA ligase | ATP + CoA + O-Succinylbenzoate → AMP + Diphosphate + O-Succinylbenzoyl-CoA | cytosol | 6.2.1.26 | WP_092340534.1 or WP_092340809.1 | -
Naphthoate synthase | O-Succinylbenzoyl-CoA → CoA + 1,4-Dihydroxy-2-naphthoate | cytosol | 4.1.3.36 | WP_092339566.1 | -
S-adenosylmethione:2-demthylmenaquinole methyltransferase (menaquinone 8) | 2-Demethylmenaquinol 8 + S-Adenosyl-L-methionine → S-Adenosyl-L-homocysteine + H+ + Menaquinol 8 | cytosol | 2.1.1.163 | WP_092339103.1 | -
Aspartate 1-decarboxylase | L-Aspartate + H+ → Beta-Alanine + CO2 | cytosol | 4.1.1.15 | WP_092341181.1 | -
Pantothenate synthase | Beta-Alanine + ATP + (R)-Pantoate → AMP + H+ + (R)-Pantothenate + Diphosphate | cytosol | 6.3.2.1 | WP_092339536.1 or WP_092341780.1 | -
Pantothenate kinase | ATP + (R)-Pantothenate → D-4'-Phosphopantothenate + ADP + H+ | cytosol | 2.7.1.33 | WP_092339409.1 | -
Phosphopantothenate-cysteine ligase | D-4'-Phosphopantothenate + CTP + L-Cysteine → N-((R)-4-Phosphopantothenoyl)-L-cysteine + CMP + H+ + Diphosphate | cytosol | 6.3.2.5 | WP_092340067.1 | -
Phosphopantothenoylcysteine decarboxylase | N-((R)-4-Phosphopantothenoyl)-L-cysteine + H+ → CO2 + Pantetheine 4'-phosphate | cytosol | 4.1.1.36 | WP_092340067.1 | -
Pantetheine-phosphate adenylyltransferase | ATP + H+ + Pantetheine 4'-phosphate → Dephospho-CoA + Diphosphate | cytosol | 2.7.7.3 | WP_092341312.1 | -
Dephospho-CoA kinase | ATP + Dephospho-CoA → ADP + CoA + H+ | cytosol | 2.7.1.24 | WP_092340091.1 | -
L-aspartate oxidase | L-Aspartate + Ubiquinone-8 → H+ + Iminoaspartate + Ubiquinol-8 | cytosol | - | WP_092341507.1 | -
L-aspartate oxidase | L-Aspartate + Fumarate → H+ + Iminoaspartate + Succinate | cytosol | 1.5.99 | WP_092341507.1 | -
L-aspartate oxidase | L-Aspartate + O2 → H+ + Hydrogen peroxide + Iminoaspartate | cytosol | 1.4.3.16 | WP_092341507.1 | -
Cyclic pyranopterin monophosphate synthase | GTP + H2O → Cyclic pyranopterin monophosphate + Diphosphate | cytosol | 4.1.99.18 | (WP_092339685.1 and WP_092340337.1) or (WP_092340337.1 and WP_092340709.1) | -
Molybdopterin synthase | Cyclic pyranopterin monophosphate + Cu2+ + 2 MoaD Protein with thiocarboxylate → 5 H+ + 2 MoaD Protein with carboxylate + Molybdopterin | cytosol | - | - | -
Molybdopterin synthase sulfurylase | ATP + H+ + MoaD Protein with carboxylate → MoaD Protein with bound AMP + Diphosphate | cytosol | - | WP_092341882.1 | -
MoaD sulfuration (nadh, assumed) | IscS with bound sulfur + MoaD Protein with bound AMP + NADH → AMP + IscS sulfur acceptor protein + MoaD Protein with thiocarboxylate + NAD+ | cytosol | - | - | -
ISC Cysteine desulfuration | L-Cysteine + IscS sulfur acceptor protein → L-Alanine + IscS with bound sulfur | cytosol | - | WP_092341509.1 | -
Molybdopterin adenylyltransferase | ATP + H+ + Molybdopterin → Adenylated molybdopterin + Diphosphate | cytosol | 2.7.7.75 | WP_092340342.1 | -
Bis-molybdenum cofactor synthase | Molybdenum cofactor + Adenylated molybdopterin → AMP + Bis-molybdenum cofactor + Cu2+ | cytosol | - | WP_092340336.1 | -
Bis-molybdopterin guanine dinucleotide synthase (single GDP) | Bis-molybdenum cofactor + GTP + H+ → Bis-molybdopterin mono-guanine dinucleotide + Diphosphate | cytosol | - | - | -
Bis-molybdopterin guanine dinucleotide synthase | Bis-molybdopterin mono-guanine dinucleotide + GTP + H+ → Bis-molybdopterin guanine dinucleotide + Diphosphate | cytosol | - | - | -
Molybdenum cofactor synthase | 2 H+ + Molybdate + Adenylated molybdopterin → AMP + Cu2+ + H2O + Molybdenum cofactor | cytosol | - | WP_092340336.1 | -
3,4-Dihydroxy-2-butanone-4-phosphate synthase | D-Ribulose 5-phosphate → 3,4-dihydroxy-2-butanone 4-phosphate + Formate + H+ | cytosol | 4.1.99.12 | WP_092339034.1 | -
Riboflavin synthase | 4-(1-D-Ribitylamino)-5-aminouracil + 3,4-dihydroxy-2-butanone 4-phosphate → 6,7-Dimethyl-8-(1-D-ribityl)lumazine + 2 H2O + Phosphate | cytosol | 2.5.1.78 | WP_092339032.1 and WP_092339036.1 | -
Riboflavin synthase | 2 6,7-Dimethyl-8-(1-D-ribityl)lumazine → 4-(1-D-Ribitylamino)-5-aminouracil + Riboflavin | cytosol | 2.5.1.9 | WP_092339032.1 and WP_092339036.1 | -
Riboflavin kinase | ATP + Riboflavin → ADP + FMN + H+ | cytosol | 2.7.1.26 | WP_092340936.1 or WP_092342274.1 | -
FMN adenylyltransferase | ATP + FMN + H+ → FAD + Diphosphate | cytosol | 2.7.7.2 | WP_092340936.1 | -
FMN reductase | FMN + H+ + NADH → Reduced FMN + NAD+ | cytosol | 1.5.1.42 | WP_092339264.1 or WP_092341502.1 | -
FMN reductase | FMN + H+ + NADPH → Reduced FMN + NADP+ | cytosol | 1.5.1.39 | WP_092339264.1 | -
Erythrose 4-phosphate dehydrogenase | D-Erythrose 4-phosphate + H2O + NAD+ ⇌ 4-Phospho-D-erythronate + 2 H+ + NADH | cytosol | 1.2.1.72 | - | -
Erythronate 4-phosphate (4per) dehydrogenase | 4-Phospho-D-erythronate + NAD+ ⇌ H+ + NADH + 2-Oxo-3-hydroxy-4-phosphobutanoate | cytosol | 1.1.1.290 | WP_092338658.1 | -
O-Phospho-4-hydroxy-L-threonine:2-oxoglutarate aminotransferase | L-Glutamate + 2-Oxo-3-hydroxy-4-phosphobutanoate ⇌ 2-Oxoglutarate + O-Phospho-4-hydroxy-L-threonine | cytosol | 2.6.1.52 | WP_092341863.1 | -
4-Hydroxy-L-threonine synthase | H2O + O-Phospho-4-hydroxy-L-threonine → 4-Hydroxy-L-threonine + Phosphate | cytosol | 4.2.3.1 | WP_092340856.1 | -
4-Hydroxy-L-threonine kinase | 4-Hydroxy-L-threonine + ATP → ADP + H+ + O-Phospho-4-hydroxy-L-threonine | cytosol | 2.7.1 | - | -
GDP diphosphokinase | ATP + GDP → AMP + H+ + Guanosine 3',5'-bis(diphosphate) | cytosol | 2.7.6.5 | - | -
Guanosine-3',5'-bis(diphosphate) 3'-diphosphatase | H2O + Guanosine 3',5'-bis(diphosphate) → GDP + Diphosphate | cytosol | 3.1.7.2 | WP_092340655.1 | -
Glutathione oxidoreductase | Oxidized glutathione + H+ + NADPH ⇌ 2 Reduced glutathione + NADP+ | cytosol | 1.8.1.7 | WP_092339863.1 | -
GTP cyclohydrolase I | GTP + H2O → 2-Amino-4-hydroxy-6-(erythro-1,2,3-trihydroxypropyl)dihydropteridine triphosphate + Formate + H+ | cytosol | 3.5.4.16 | WP_092341773.1 | -
Dihydroneopterin triphosphate pyrophosphatase | 2-Amino-4-hydroxy-6-(erythro-1,2,3-trihydroxypropyl)dihydropteridine triphosphate + H2O → Dihydroneopterin monophosphate + H+ + Diphosphate | cytosol | 3.6.1.67 | WP_092341277.1 or WP_092341987.1 | -
Dihydroneopterin monophosphate dephosphorylase | Dihydroneopterin monophosphate + H2O → Dihydroneopterin + Phosphate | cytosol | 3.6.1.- | WP_092339497.1 or WP_092341987.1 | -
Dihydroneopterin aldolase reversible | Dihydroneopterin ⇌ 6-hydroxymethyl dihydropterin + Glycolaldehyde | cytosol | 4.1.2.25 | WP_092341775.1 | -
6-hydroxymethyl-dihydropterin pyrophosphokinase | 6-hydroxymethyl dihydropterin + ATP → 6-hydroxymethyl-dihydropterin pyrophosphate + AMP + H+ | cytosol | 2.7.6.3 | WP_092341776.1 | -
GTP cyclohydrolase II (25drapp) | GTP + 3 H2O → 2,5-Diamino-6-(ribosylamino)-4-(3H)-pyrimidinone 5'-phosphate + Formate + 2 H+ + Diphosphate | cytosol | 3.5.4.25 | - | -
Diaminohydroxyphosphoribosylaminopryrimidine deaminase (25drapp) | 2,5-Diamino-6-(ribosylamino)-4-(3H)-pyrimidinone 5'-phosphate + H+ + H2O → 5-Amino-6-(5'-phosphoribosylamino)uracil + Ammonium | cytosol | 3.5.4.26 | WP_092339490.1 | -
5-amino-6-(5-phosphoribosylamino)uracil reductase | 5-Amino-6-(5'-phosphoribosylamino)uracil + H+ + NADPH → 5-Amino-6-(5'-phosphoribitylamino)uracil + NADP+ | cytosol | 1.1.1.193 | WP_092341857.1 | -
Pyrimidine phosphatase | 5-Amino-6-(5'-phosphoribitylamino)uracil + H2O → 4-(1-D-Ribitylamino)-5-aminouracil + Phosphate | cytosol | 3.1.3.- | - | -
GTP diphosphokinase | ATP + GTP → AMP + Guanosine 3'-diphosphate 5'-triphosphate + H+ | cytosol | 2.7.6.5 | WP_092340033.1 or WP_092340531.1 | -
Guanosine 3'-diphosphate 5'-triphosphate 3'-diphosphatase | Guanosine 3'-diphosphate 5'-triphosphate + H2O → GTP + Diphosphate | cytosol | 3.1.7.2 | WP_092340655.1 | -
Hydroxymethylpyrimidine kinase (ATP) | 4-Amino-5-hydroxymethyl-2-methylpyrimidine + ATP → 4-Amino-2-methyl-5-phosphomethylpyrimidine + ADP + H+ | cytosol | 2.7.1.49 | WP_092338478.1 or WP_092340452.1 | -
Phosphomethylpyrimidine kinase | 4-Amino-2-methyl-5-phosphomethylpyrimidine + ATP → 2-Methyl-4-amino-5-hydroxymethylpyrimidine diphosphate + ADP | cytosol | 2.7.4.7 | WP_092340452.1 | -
Isochorismate synthase | Chorismate ⇌ Isochorismate | cytosol | 5.4.4.2 | WP_092340532.1 | -
Isochorismatase | H2O + Isochorismate → 2,3-Dihydro-2,3-dihydroxybenzoate + Pyruvate | cytosol | 3.3.2.1 | - | -
2,3-dihydro-2,3-dihydroxybenzoate dehydrogenase | 2,3-Dihydro-2,3-dihydroxybenzoate + NAD+ ⇌ 2,3-Dihydroxybenzoate + H+ + NADH | cytosol | 1.3.1.28 | WP_092338746.1 | -
2,3-dihydroxybenzoate adenylate synthase | 2,3-Dihydroxybenzoate + ATP + H+ → (2,3-Dihydroxybenzoyl)adenylate + Diphosphate | cytosol | 2.7.7.58 | - | -
Enterochelin synthase | 3 (2,3-Dihydroxybenzoyl)adenylate + 3 L-seryl-AMP → 6 AMP + Enterochelin + 9 H+ | cytosol | - | WP_092340821.1 | -
3-methyl-2-oxobutanoate hydroxymethyltransferase | 3-Methyl-2-oxobutanoate + H2O + 5,10-Methylenetetrahydrofolate → 2-Dehydropantoate + 5,6,7,8-Tetrahydrofolate | cytosol | 2.1.2.11 | WP_092342206.1 | -
2-dehydropantoate 2-reductase | 2-Dehydropantoate + H+ + NADPH → NADP+ + (R)-Pantoate | cytosol | 1.1.1.169 | WP_092340931.1 or WP_092341409.1 | -
NAD diphosphatase | H2O + NAD+ → AMP + 2 H+ + NMN | cytosol | 3.6.1.9 | WP_092341160.1 or WP_092341524.1 | -
Nicotinamide-nucleotide adenylyltransferase | ATP + H+ + NMN → NAD+ + Diphosphate | cytosol | 2.7.7.18 | - | -
NMN nucleosidase | H2O + NMN → H+ + Nicotinamide + Alpha-D-Ribose 5-phosphate | cytosol | 3.2.2.14 | - | -
Nicotinamidase | H2O + Nicotinamide → Nicotinate + Ammonium | cytosol | 3.5.1.19 | WP_092339093.1 or WP_092340790.1 or WP_092342590.1 | -
NAD kinase | ATP + NAD+ → ADP + H+ + NADP+ | cytosol | 2.7.1.23 | WP_092339527.1 | -
NAD synthase (nh3) | ATP + Deamino-NAD+ + Ammonium → AMP + H+ + NAD+ + Diphosphate | cytosol | 6.3.1.5 | WP_092339888.1 | -
(L-seryl)adenylate synthase | ATP + H+ + L-Serine ⇌ Diphosphate + L-seryl-AMP | cytosol | - | WP_092341562.1 | -
Coproporphyrinogen oxidase (O2 required) | Coproporphyrinogen III + 2 H+ + O2 → 2 CO2 + 2 H2O + Protoporphyrinogen IX | cytosol | 1.3.3.3 | WP_092339803.1 | -
Protoporphyrinogen oxidase (aerobic) | 1.5 O2 + Protoporphyrinogen IX → 3 H2O + Protoporphyrin | cytosol | 1.3.3.4 | WP_092338602.1 or WP_092341091.1 | -
Ferrochelatase | Fe2+ + Protoporphyrin → 2 H+ + Protoheme | cytosol | 4.99.1.1 | WP_092338608.1 | -
Glutamate-1-semialdehyde aminotransferase | L-Glutamate 1-semialdehyde ⇌ 5-Amino-4-oxopentanoate | cytosol | 5.4.3.8 | WP_092338805.1 | -
Porphobilinogen synthase | 2 5-Amino-4-oxopentanoate → H+ + 2 H2O + Porphobilinogen | cytosol | 4.2.1.24 | WP_092338612.1 | -
Hydroxymethylbilane synthase | H2O + 4 Porphobilinogen → Hydroxymethylbilane + 4 Ammonium | cytosol | 4.3.1.8 | WP_092338610.1 | -
Uroporphyrinogen-III synthase | Hydroxymethylbilane → H2O + Uroporphyrinogen III | cytosol | 4.2.1.75 | WP_092338803.1 | -
Uroporphyrinogen methyltransferase | 2 S-Adenosyl-L-methionine + Uroporphyrinogen III → 2 S-Adenosyl-L-homocysteine + Dihydrosirohydrochlorin + H+ | cytosol | 2.1.1.107 | WP_092341196.1 | -
Sirohydrochlorin dehydrogenase (NAD) | Dihydrosirohydrochlorin + NAD+ → H+ + NADH + Sirohydrochlorin | cytosol | 1.3.1.76 | WP_092341196.1 | -
Sirohydrochlorin ferrochelatase | Fe2+ + Sirohydrochlorin → 3 H+ + Siroheme | cytosol | 4.99.1.4 | WP_092341196.1 | -
SHCHD3 | Dihydrosirohydrochlorin + NAD+ → H+ + NADH + Sirohydrochlorin 2 | cytosol | - | WP_092341196.1 | -
Uroporphyrinogen decarboxylase (uroporphyrinogen III) | 4 H+ + Uroporphyrinogen III → 4 CO2 + Coproporphyrinogen III | cytosol | 4.1.1.37 | WP_092338601.1 | -
Glutamyl-tRNA reductase | L-Glutamyl-tRNA(Glu) + H+ + NADPH → L-Glutamate 1-semialdehyde + NADP+ + TRNA (Glu) | cytosol | 1.2.1.70 | WP_092338599.1 | -
Glutamyl-tRNA synthetase | ATP + L-Glutamate + TRNA (Glu) → AMP + L-Glutamyl-tRNA(Glu) + Diphosphate | cytosol | 6.1.1.24 | - | -